Pathway: Glycine, serine and threonine metabolism - Vanderwaltozyma polyspora
KEGG pathway vpo00260
Organism: Vanderwaltozyma polyspora (Eukaryotes > Fungi > Ascomycetes > Saccharomycetes)
Genes are placed on KEGG's reference pathway by orthology. The organism may not use every step.
Class: Metabolism > Amino acid metabolism

[Threonine biosynthesis, aspartate => homoserine => threonine (module M00018, complete in this genome)]
(1) L-Aspartate => 4-Phospho-L-aspartate. ATP + L-Aspartate <=> ADP + 4-Phospho-L-aspartate (R00480, EC 2.7.2.4). Catalysed by aspartate kinase: Kpol_1070p16.
(2) 4-Phospho-L-aspartate => L-Aspartate 4-semialdehyde. L-Aspartate 4-semialdehyde + Orthophosphate + NADP+ <=> 4-Phospho-L-aspartate + NADPH + H+ (R02291, EC 1.2.1.11). Catalysed by aspartate-semialdehyde dehydrogenase: Kpol_152p2.
(3) L-Aspartate 4-semialdehyde <=> L-Homoserine. L-Homoserine + NAD+ <=> L-Aspartate 4-semialdehyde + NADH + H+ (R01773, EC 1.1.1.3). Catalysed by homoserine dehydrogenase: Kpol_1024p2. Alternatively: L-Homoserine + NADP+ <=> L-Aspartate 4-semialdehyde + NADPH + H+ (R01775, EC 1.1.1.3). Catalysed by homoserine dehydrogenase: Kpol_1024p2.
(4) L-Homoserine => O-Phospho-L-homoserine. ATP + L-Homoserine <=> ADP + O-Phospho-L-homoserine (R01771, EC 2.7.1.39). Catalysed by homoserine kinase: Kpol_1032p96.
(5) O-Phospho-L-homoserine => L-Threonine. O-Phospho-L-homoserine + H2O <=> L-Threonine + Orthophosphate (R01466, EC 4.2.3.1). Catalysed by threonine synthase: Kpol_289p2.

[Serine biosynthesis, glycerate-3P => serine (module M00020, complete in this genome)]
(1) 3-Phospho-D-glycerate <=> 3-Phosphonooxypyruvate. 3-Phospho-D-glycerate + NAD+ <=> 3-Phosphonooxypyruvate + NADH + H+ (R01513, EC 1.1.1.95). Catalysed by D-3-phosphoglycerate dehydrogenase / 2-oxoglutarate reductase: Kpol_387p9, Kpol_411p5.
(2) 3-Phosphonooxypyruvate <=> O-Phospho-L-serine. O-Phospho-L-serine + 2-Oxoglutarate <=> 3-Phosphonooxypyruvate + L-Glutamate (R04173, EC 2.6.1.52). Catalysed by phosphoserine aminotransferase: Kpol_543p23.
(3) O-Phospho-L-serine => L-Serine. O-Phospho-L-serine + H2O <=> L-Serine + Orthophosphate (R00582, EC 3.1.3.3). Catalysed by phosphoserine phosphatase: Kpol_1050p43.

[Glycine cleavage system (module M00621, complete in this genome)]
(1) Glycine + Lipoylprotein <=> [Protein]-S8-aminomethyldihydrolipoyllysine + CO2 (R03425, EC 1.4.4.2). Catalysed by glycine cleavage system P protein (glycine dehydrogenase): Kpol_1002p13.
(2) [Protein]-S8-aminomethyldihydrolipoyllysine + Tetrahydrofolate <=> Dihydrolipoylprotein + 5,10-Methylenetetrahydrofolate + Ammonia (R04125, EC 2.1.2.10). Catalysed by glycine cleavage system T protein (aminomethyltransferase): Kpol_1036p5.
(3) Dihydrolipoylprotein => Lipoylprotein. Dihydrolipoylprotein + NAD+ <=> Lipoylprotein + NADH + H+ (R03815, EC 1.8.1.4). Catalysed by dihydrolipoyl dehydrogenase: Kpol_1011p13.
(4) From the substrate of step 2: Glycine + Tetrahydrofolate => Ammonia + 5,10-Methylenetetrahydrofolate. Glycine + Tetrahydrofolate + NAD+ <=> 5,10-Methylenetetrahydrofolate + Ammonia + CO2 + NADH + H+ (R01221, EC 1.4.1.27). Catalysed by glycine cleavage system P protein (glycine dehydrogenase): Kpol_1002p13; dihydrolipoyl dehydrogenase: Kpol_1011p13; glycine cleavage system T protein (aminomethyltransferase): Kpol_1036p5; glycine cleavage system H protein: Kpol_538p38.

[Cysteine biosynthesis, homocysteine + serine => cysteine (module M00338, complete in this genome)]
(1) L-Serine + L-Homocysteine => L-Cystathionine. L-Serine + L-Homocysteine <=> L-Cystathionine + H2O (R01290, EC 4.2.1.22). Catalysed by cystathionine beta-synthase: Kpol_1026p13.
(2) L-Cystathionine <=> L-Cysteine. L-Cystathionine + H2O <=> L-Cysteine + Ammonia + 2-Oxobutanoate (R01001, EC 4.4.1.1). Catalysed by cystathionine gamma-lyase: Kpol_1044p10.

[Further reactions]
  Glycine <=> L-Serine. 5,10-Methylenetetrahydrofolate + Glycine + H2O <=> Tetrahydrofolate + L-Serine (R00945, EC 2.1.2.1). Catalysed by glycine hydroxymethyltransferase: Kpol_1035p36, Kpol_1058p20.
  L-Serine => Pyruvate. L-Serine <=> Pyruvate + Ammonia (R00220, EC 4.3.1.17, 4.3.1.19). Catalysed by threonine dehydratase: Kpol_530p16; L-serine/L-threonine ammonia-lyase: Kpol_2002p6.
  L-Threonine <=> Glycine. L-Threonine <=> Glycine + Acetaldehyde (R00751, EC 4.1.2.48). Catalysed by threonine aldolase: Kpol_1059p12.
  Glycine => Glyoxylate. Glycine + H2O + Oxygen <=> Glyoxylate + Ammonia + Hydrogen peroxide (R00366, EC 1.4.3.3). Catalysed by D-amino-acid oxidase: Kpol_1018p120.
  Glycine <=> Glyoxylate. Glycine + 2-Oxoglutarate <=> Glyoxylate + L-Glutamate (R00372, EC 2.6.1.44). Catalysed by alanine-glyoxylate transaminase / serine-glyoxylate transaminase / serine-pyruvate transaminase: Kpol_1035p37.
  Glycine => 5-Aminolevulinate. Succinyl-CoA + Glycine <=> 5-Aminolevulinate + CoA + CO2 (R00830, EC 2.3.1.37). Catalysed by 5-aminolevulinate synthase: Kpol_1031p56.
  Glycine <=> L-Allothreonine. L-Allothreonine <=> Glycine + Acetaldehyde (R06171, EC 4.1.2.48). Catalysed by threonine aldolase: Kpol_1059p12.
  L-Allothreonine => L-2-Amino-3-oxobutanoic acid. L-Allothreonine + NADP+ <=> L-2-Amino-3-oxobutanoic acid + NADPH + H+ (R10851, EC 1.1.1.381). Catalysed by 3-hydroxy acid dehydrogenase / malonic semialdehyde reductase: Kpol_1043p53.
  L-Threonine => 2-Oxobutanoate. L-Threonine <=> 2-Oxobutanoate + Ammonia (R00996, EC 4.3.1.19). Catalysed by threonine dehydratase: Kpol_530p16; L-serine/L-threonine ammonia-lyase: Kpol_2002p6.
  L-Serine <=> Hydroxypyruvate. L-Serine + Pyruvate <=> Hydroxypyruvate + L-Alanine (R00585, EC 2.6.1.51). Catalysed by alanine-glyoxylate transaminase / serine-glyoxylate transaminase / serine-pyruvate transaminase: Kpol_1035p37.
  L-Serine <=> Glycine. L-Serine + Glyoxylate <=> Hydroxypyruvate + Glycine (R00588, EC 2.6.1.45). Catalysed by alanine-glyoxylate transaminase / serine-glyoxylate transaminase / serine-pyruvate transaminase: Kpol_1035p37.
  L-Serine => L-Cysteine. L-Serine + Hydrogen sulfide <=> L-Cysteine + H2O (R00891, EC 4.2.1.22). Catalysed by cystathionine beta-synthase: Kpol_1026p13.
  L-Serine => Phosphatidylserine. CDP-diacylglycerol + L-Serine <=> CMP + Phosphatidylserine (R01800, EC 2.7.8.8). Catalysed by CDP-diacylglycerol---serine O-phosphatidyltransferase: Kpol_1035p53.
  L-Serine => L-Tryptophan. L-Serine + Indoleglycerol phosphate <=> L-Tryptophan + D-Glyceraldehyde 3-phosphate + H2O (R02722, EC 4.2.1.20). Catalysed by tryptophan synthase: Kpol_1025p51.
  D-Glycerate => 3-Phospho-D-glycerate. ATP + D-Glycerate <=> ADP + 3-Phospho-D-glycerate (R01514, EC 2.7.1.31). Catalysed by D-glycerate 3-kinase: Kpol_1050p38.
  2-Phospho-D-glycerate <=> 3-Phospho-D-glycerate (R01518, EC 5.4.2.11). Catalysed by 2,3-bisphosphoglycerate-dependent phosphoglycerate mutase: Kpol_1045p50, Kpol_543p69.

[Modules complete in this genome]
  Serine biosynthesis, glycerate-3P => serine (M00020)
  Cysteine biosynthesis, homocysteine + serine => cysteine (M00338)
  Threonine biosynthesis, aspartate => homoserine => threonine (M00018)
  Glycine cleavage system (M00621)
